RNA biosynthesis > organelle machinery > RNA polymerase activities > plastid-encoded RNA polymerase (PEP) complex > essential co-factor components > component PAP9/FSD2
Trochodendron aralioides, MapMan bin assignment (PLAZA 5.0)

Identifier: 15.6.1.2.2.9
Parent bin: RNA biosynthesis > organelle machinery > RNA polymerase activities > plastid-encoded RNA polymerase (PEP) complex > essential co-factor components

Genes assigned to this bin (1):
- TAR629G3415
